UMP biosynthesis via salvage pathway in Saccharothrix ecbatanensis

Class: Pyrimidine metabolism. Proteins placed by automatic annotation (unreviewed entries).

Sub-pathway: UMP from uracil
Step 1 of 1: uracil phosphoribosyltransferase (EC 2.4.2.9). Genes: upp (F4560_005771, A0A7W9HQ36)
  UMP + diphosphate = 5-phospho-alpha-D-ribose 1-diphosphate + uracil [RHEA:13017]
